Disease: varicocele
Species: Mus musculus
Database: Rat Genome Database disease ontology annotations
Description: A condition characterized by the dilated tortuous veins of the SPERMATIC CORD with a marked left-sided predominance. Adverse effect on male fertility occurs when varicocele leads to an increased scrotal (and testicular) temperature and reduced testicular volume.
Identifier: DOID:12337
Synonyms: scrotal varices; Varicoceles
Parent terms: is a vascular disease; is a male reproductive system disease; is a pelvic varices
Evidence codes: ISO sequence orthology

Genes annotated directly (12):
- Il1b (interleukin 1 beta): ISO PMID:16616101
- Il1a (interleukin 1 alpha): ISO PMID:16616101
- Hmox1 (heme oxygenase 1): severity, ISO PMID:15878918
- Tsc2 (TSC complex subunit 2): ISO from ClinVar PMID:25741868
- Casp9 (caspase 9): ISO PMID:19145435
- Fas (Fas cell surface death receptor): ISO PMID:16616089
- Ehmt1 (euchromatic histone methyltransferase 1): ISO from ClinVar PMID:25741868
- Hspd1 (heat shock protein 1 (chaperonin)): ISO PMID:15804863
- Hsp90aa1 (heat shock protein 90, alpha (cytosolic), class A member 1): treatment, ISO PMID:36644941
- Casp3 (caspase 3): ISO PMID:19145435
- Pdcd10 (programmed cell death 10): ISO PMID:19647235
- Hif1a (hypoxia inducible factor 1, alpha subunit): ISO PMID:25095617
